EMBL GEMs Flexibacter flexilis DSM 6793: Energy Metabolism
Organism: Flexibacter flexilis DSM 6793
7 reactions and 7 genes.
The model file names no subsystems; reactions are grouped by the subsystem or pathway that their identifiers have in BiGG, VMH, KEGG or MetaCyc, so a group may be only a fragment of its pathway.

1. Quinon:iron(III) oxidoreductase
   2 Fe3+ [extracellular space] + Ubiquinol [cytosol] -> 2 Fe2+ [extracellular space] + 2 H+ [extracellular space] + Ubiquinone [cytosol]

2. NAD:FAD oxidoreductase
   FADH2 + 2 NAD+ + Ferredoxin (reduced form 4:2) <-> FAD + 2 NADH + Ferredoxin (oxidized form 4:2)  (cytosol)
   Genes: WP_091509308.1 and WP_091509311.1

3. Cytochrome-c oxidase (2 protons translocated) periplasm, EC 1.9.3.1
   4 H+ [cytosol] + 0.5 O2 [cytosol] + 2 Ferrocytochrome C [cytosol] -> H2O [cytosol] + 2 H+ [periplasm] + 2 Ferricytochrome c [cytosol]

4. Cytochrome b Cytochrome c electron transfer
   Ferrocytochrome c C42H53FeN8O6S2 + Ferricytochrome c <-> Ferricytochrome b + Ferrocytochrome C  (cytosol)
   Genes: WP_091506594.1

5. Cytochrome b Menaquinone oxidoreductase
   Menaquinol 8 [cytosol] + 2 Ferricytochrome b [cytosol] -> Menaquinone 8 [cytosol] + 2 H+ [periplasm] + 2 Ferrocytochrome c C42H53FeN8O6S2 [cytosol]

6. Menaquinone:FAD oxidoreductase
   FADH2 + Menaquinone 8 -> FAD + Menaquinol 8  (cytosol)
   Genes: WP_091509308.1 and WP_091509311.1 and WP_091512946.1

7. Hydrogenase (menaquinone8: 2 protons)
   2 H+ [cytosol] + H2 [cytosol] + Menaquinone 8 [cytosol] -> Menaquinol 8 [cytosol] + 2 H+ [extracellular space]
   Genes: WP_091511053.1 and WP_091511057.1 and WP_091511060.1